Organism: Oryza alta
Source: MapMan bin assignment (PLAZA 5.0)

Phosphatidate phosphatase (5):
GWHGAZTO004020, GWHGAZTO012724, GWHGAZTO035240, GWHGAZTO064757, GWHGAZTO084163

Monogalactosyldiacylglycerol synthase (6):
GWHGAZTO072909, GWHGAZTO094358, GWHGAZTO051426, GWHGAZTO021304, GWHGAZTO047746, GWHGAZTO097858

Digalactosyldiacylglycerol synthase (10):
GWHGAZTO001169, GWHGAZTO001712, GWHGAZTO010559, GWHGAZTO018896, GWHGAZTO022782, GWHGAZTO023278, GWHGAZTO029494, GWHGAZTO062736, GWHGAZTO070510, GWHGAZTO079193

Galactosyltransferase (2):
GWHGAZTO013148, GWHGAZTO065134

Plastidial UDP-glucose pyrophosphorylase (2):
GWHGAZTO035295, GWHGAZTO084221

UDP-sulfoquinovose synthase (2):
GWHGAZTO034591, GWHGAZTO077155

UDP-sulfoquinovose:DAG sulfoquinovosyltransferase (6):
GWHGAZTO041280, GWHGAZTO001670, GWHGAZTO053230, GWHGAZTO041642, GWHGAZTO023241, GWHGAZTO089370

MapMan bin: Lipid metabolism > galactolipid and sulfolipid biosynthesis
Identifier: 5.3
Parent bin: Lipid metabolism
Child terms with annotated genes: Lipid metabolism > galactolipid and sulfolipid biosynthesis > phosphatidate phosphatase (5); Lipid metabolism > galactolipid and sulfolipid biosynthesis > monogalactosyldiacylglycerol synthase (MGD) (6); Lipid metabolism > galactolipid and sulfolipid biosynthesis > digalactosyldiacylglycerol synthase (DGD) (10); Lipid metabolism > galactolipid and sulfolipid biosynthesis > galactolipid galactosyltransferase (SFR2) (2); Lipid metabolism > galactolipid and sulfolipid biosynthesis > plastidial UDP-glucose pyrophosphorylase (2); Lipid metabolism > galactolipid and sulfolipid biosynthesis > UDP-sulfoquinovose synthase (2); Lipid metabolism > galactolipid and sulfolipid biosynthesis > UDP-sulfoquinovose:DAG sulfoquinovosyltransferase (6)
